7-cyano-7-deazaguanine biosynthesis in Phenylobacterium zucineum HLK1

Class: Purine metabolism. Proteins placed by automatic annotation (unreviewed entries).

Member: 6-carboxytetrahydropterin synthase (EC 4.1.2.50). Genes: PHZ_c0700 (B4RFN3), PHZ_c2742 (B4RHW0)
  7,8-dihydroneopterin 3'-triphosphate + H2O = 6-carboxy-5,6,7,8-tetrahydropterin + triphosphate + acetaldehyde + 2 H(+) [RHEA:27966]
Member: 7-carboxy-7-deazaguanine synthase (EC 4.3.99.3). Genes: queE (PHZ_c2743, B4RHW1)
  6-carboxy-5,6,7,8-tetrahydropterin + H(+) = 7-carboxy-7-carbaguanine + NH4(+) [RHEA:27974]
Member: 7-cyano-7-deazaguanine synthase (EC 6.3.4.20). Genes: queC (PHZ_c2744, B4RHW2)
  7-carboxy-7-carbaguanine + NH4(+) + 2 ATP = 7-cyano-7-carbaguanine + 2 AMP + 2 diphosphate + 2 H(+) [RHEA:27982]
